L-threonine biosynthesis in Brumimicrobium aurantiacum

Class: Amino-acid biosynthesis. Proteins placed by automatic annotation (unreviewed entries).

Sub-pathway: L-threonine from L-aspartate
Step 1 of 5: aspartate kinase (EC 2.7.2.4). Genes: DXU93_08710 (A0A3E1EY55), DXU93_04735 (A0A3E1EZZ4)
  L-aspartate + ATP = 4-phospho-L-aspartate + ADP [RHEA:23776]
Step 2 of 5: aspartate-semialdehyde dehydrogenase (EC 1.2.1.11). Genes: asd (DXU93_09245, A0A3E1EX70)
  L-aspartate 4-semialdehyde + phosphate + NADP(+) = 4-phospho-L-aspartate + NADPH + H(+) [RHEA:24284]
